FMN biosynthesis in Planktothrix serta PCC 8927

Class: Cofactor biosynthesis. Proteins placed by automatic annotation (unreviewed entries).

Sub-pathway: FMN from riboflavin (ATP route)
Step 1 of 1: riboflavin kinase (EC 2.7.1.26); FAD synthase (EC 2.7.7.2). Genes: PL8927_140068 (A0A7Z9DXH7)
  riboflavin + ATP = FMN + ADP + H(+) [RHEA:14357]
  FMN + ATP + H(+) = FAD + diphosphate [RHEA:17237]
